L-serine biosynthesis in Lacticaseibacillus pantheris DSM 15945 = JCM 12539 = NBRC 106106

Class: Amino-acid biosynthesis. Proteins placed by automatic annotation (unreviewed entries).

Sub-pathway: L-serine from 3-phospho-D-glycerate
Step 1 of 3: phosphoglycerate dehydrogenase (EC 1.1.1.95); 2-oxoglutarate reductase (EC 1.1.1.399). Genes: FC50_GL002049 (A0A0R1TTY3)
  (2R)-3-phosphoglycerate + NAD(+) = 3-phosphooxypyruvate + NADH + H(+) [RHEA:12641]
  (R)-2-hydroxyglutarate + NAD(+) = 2-oxoglutarate + NADH + H(+) [RHEA:49612]
Step 2 of 3: phosphoserine transaminase (EC 2.6.1.52). Genes: serC (FC50_GL002050, A0A0R1TU08)
  O-phospho-L-serine + 2-oxoglutarate = 3-phosphooxypyruvate + L-glutamate [RHEA:14329]
  4-(phosphooxy)-L-threonine + 2-oxoglutarate = (R)-3-hydroxy-2-oxo-4-phosphooxybutanoate + L-glutamate [RHEA:16573]
